# Fructose and mannose metabolism - Ehrlichia japonica
KEGG pathway ehh00051
Organism: Ehrlichia japonica (Prokaryotes > Bacteria > Alphaproteobacteria > Ehrlichia)
The steps and any description are KEGG's general ones. This genome's genes are matched to them by orthology.
Class: Metabolism > Carbohydrate metabolism

Reactions
* D-Fructose 1,6-bisphosphate => D-Fructose 6-phosphate. D-Fructose 1,6-bisphosphate + H2O <=> D-Fructose 6-phosphate + Orthophosphate (R00762, EC 3.1.3.11). Catalysed by fructose-1,6-bisphosphatase II: glpX (EHF_0310).
* D-Glyceraldehyde 3-phosphate <=> Glycerone phosphate (R01015, EC 5.3.1.1). Catalysed by triosephosphate isomerase (TIM): tpiA (EHF_0575).
* D-Allose 6-phosphate <=> D-Allulose 6-phosphate (R09030, EC 5.3.1.6). Catalysed by ribose 5-phosphate isomerase B: rpiB (EHF_0567).
